Pathway: Bacterial invasion of epithelial cells - Chrysemys picta (western painted turtle)
KEGG pathway cpic05100
Organism: Chrysemys picta (western painted turtle) (Eukaryotes > Animals > Reptiles > Testudines)
Projected from a reference pathway through KEGG orthologs, so not all of it need apply to this organism.
Class: Human Diseases > Infectious disease: bacterial

## Interactions and regulation (reference wiring, genes placed by orthology)
- Key: -> activation, -| inhibition, => induced expression, =| repressed expression, --- binding, -+- dissociation, ..> indirect effect, -/- lost interaction, ... state change.
- 101946109 [CDH1] -> CTNNB1
- CTNNB1 is linked to CTNNA3/CTNNA2/CTNNA1 and ARHGAP10 (relation type not given)
- ARHGAP10 -> ACTL8 group (ACTL8, ACTG1, ACTB, ACTBL2, 101940460 [ACTB_G1], 101948091 [ACTB_G1])
- CBL ubiquitinates MET
- MET phosphorylates GAB1
- GAB1 -> PIK3R2 group (PIK3R2, PIK3R3, PIK3R1, PIK3CD, PIK3CA, PIK3CB); CRK/CRKL/101939540 [CRK]
- PIK3R2 group -> CDC42
- CDC42 -> WASL
- WASL -> ACTR2 group (ACTR2, ACTR3B, ACTR3, ARPC5, ARPC5L, ARPC3, ARPC1B, ARPC1A, ARPC2, 101949686 [ACTR2])
- ACTR2 group -> ACTL8 group
- CRK/CRKL/101939540 [CRK] -> DOCK1
- DOCK1 -> RAC1
- RAC1 -> WASF1/WASF2
- WASF1/WASF2 -> ACTR2 group
- SRC -> HCLS1/CTTN; PTK2
- HCLS1/CTTN -> DNM1/DNM3/DNM2
- PTK2 -> BCAR1
- BCAR1 phosphorylates 135975736 [PXN]
- 135975736 [PXN] -> ACTL8 group
- FN1 -> ITGA5/ITGB1
- ITGA5/ITGB1 -> ILK
- ILK phosphorylates 135975736 [PXN]
- ARHGEF26 -> RHOG/101934470 [RHOG]
- RHOG/101934470 [RHOG] -> ELMO1/ELMO2/ELMO3
- ELMO1/ELMO2/ELMO3 -> DOCK1
- RHOA group (RHOA, 101945293 [RHOA], 101945627 [RHOA], 135972118 [RHOA]) -> ACTL8 group
- VCL -> ACTL8 group

## Genes
- PIK3CD (101934126): phosphatidylinositol 4,5-bisphosphate 3-kinase catalytic subunit delta isoform [K00922; EC 2.7.1.153]
- PIK3CA (101935421): phosphatidylinositol 4,5-bisphosphate 3-kinase catalytic subunit alpha isoform isoform X1 [K00922; EC 2.7.1.153]
- PIK3CB (101940315): phosphatidylinositol 4,5-bisphosphate 3-kinase catalytic subunit beta isoform isoform X1 [K00922; EC 2.7.1.153]
- DNM1 (101934411): dynamin-1 isoform X1 [K01528; EC 3.6.5.5]
- DNM3 (101951128): dynamin-3 isoform X1 [K01528; EC 3.6.5.5]
- CTNNB1 (101930846): catenin beta 1 [K02105]
- PIK3R2 (101945673): phosphatidylinositol 3-kinase regulatory subunit beta isoform X1 [K02649]
- PIK3R3 (101947423): phosphatidylinositol 3-kinase regulatory subunit gamma isoform X1 [K02649]
- PIK3R1 (101953817): phosphatidylinositol 3-kinase regulatory subunit alpha isoform X1 [K02649]
- RAC1 (101942767): ras-related C3 botulinum toxin substrate 1 isoform X1 [K04392]
- CDC42 (101940859): cell division control protein 42 homolog isoform X3 [K04393]
- CRK (101935800): C-crk adapter molecule crk [K04438]
- CRKL (101936589): C-crk adapter molecule crk [K04438]
- 101939540: C-crk adapter molecule crk [K04438]
- RHOA (101944087): transforming protein RhoA isoform X1 [K04513]
- 101945293: ras-like GTP-binding protein rhoA isoform X1 [K04513]
- 101945627: transforming protein RhoA-like [K04513]
- 135972118: transforming protein RhoA-like [K04513]
- CLTA (101937688): clathrin light chain A isoform X1 [K04644]
- CLTB (101933005): clathrin light chain B isoform X1 [K04645]
- CLTC (101950131): clathrin heavy chain 1 isoform X1 [K04646]
- CLTCL1 (101953554): clathrin heavy chain 2 isoform X1 [K04646]
- CBL (101937375): E3 ubiquitin-protein ligase CBL isoform X1 [K04707; EC 2.3.2.27]
- MET (101931256): proto-oncogene tyrosine-protein kinase Met [K05099; EC 2.7.10.1]
- 101946109: cadherin-1-like [K05689]
- CTNNA3 (101934522): catenin alpha [K05691]
- CTNNA2 (101941870): catenin alpha [K05691]
- CTNNA1 (101948710): catenin alpha [K05691]
- ACTL8 (101931728): actin-like protein 8 isoform X1 [K05692]
- ACTG1 (101940236): actin, cytoplasmic 2 [K05692]
- 101940460: actin, cytoplasmic type 5-like [K05692]
- ACTB (101941176): actin, cytoplasmic 1 [K05692]
- 101948091: actin, cytoplasmic type 5 [K05692]
- ACTBL2 (101953083): LOW QUALITY PROTEIN: beta-actin-like protein 2 [K05692]
- VCL (101947039): LOW QUALITY PROTEIN: vinculin [K05700]
- SRC (101933235): proto-oncogene tyrosine-protein kinase Src isoform X1 [K05704; EC 2.7.10.2]
- FN1 (101948945): fibronectin isoform X1 [K05717]
- ITGB1 (101948025): integrin beta-1 isoform X1 [K05719]
- PTK2 (101943190): focal adhesion kinase 1 [K05725; EC 2.7.10.2]
- BCAR1 (101937536): breast cancer anti-estrogen resistance 1 [K05726]
- WASF2 (101940754): WAS protein family, member 2 [K05748]
- WASF1 (101935787): WAS protein family, member 1 [K05753]
- ARPC5 (101933596): actin-related protein 2/3 complex subunit 5 [K05754]
- ARPC5L (101939196): actin-related protein 2/3 complex subunit 5-like protein [K05754]
- ARPC3 (101947509): actin-related protein 2/3 complex subunit 3 [K05756]
- ARPC1B (101939245): actin-related protein 2/3 complex subunit 1B [K05757]
- ARPC1A (101939897): actin-related protein 2/3 complex subunit 1A [K05757]
- ARPC2 (101953545): actin-related protein 2/3 complex subunit 2 isoform X2 [K05758]
- 135975736: paxillin [K05760]
- HCLS1 (101942081): LOW QUALITY PROTEIN: hematopoietic lineage cell-specific protein [K06106]
- CTTN (101943411): src substrate cortactin isoform X2 [K06106]
- ILK (101952498): integrin-linked protein kinase [K06272; EC 2.7.11.1]
- CAV1 (101953863): caveolin-1 isoform X1 [K06278]
- SHC1 (101952789): SHC-transforming protein 1 [K06279]
- ITGA5 (101936839): LOW QUALITY PROTEIN: integrin alpha-5 [K06484]
- 101934470: rho-related GTP-binding protein RhoG-like [K07863]
- RHOG (101945458): rho-related GTP-binding protein RhoG [K07863]
- GAB1 (101947163): GRB2-associated-binding protein 1 [K09593]
- ELMO1 (101940521): engulfment and cell motility protein 1 [K12366]
- CAV2 (101953479): caveolin-2 [K12958]
- CAV3 (101940800): caveolin-3 [K12959]
- DOCK1 (101930937): dedicator of cytokinesis protein 1 [K13708]
- MAD2L2 (101947496): mitotic spindle assembly checkpoint protein MAD2B isoform X2 [K13728]
- ARHGAP10 (101937319): rho GTPase-activating protein 10 isoform X1 [K13736]
- SEPTIN1 (101937334): septin 1 [K13737]
- CD2AP (101930833): CD2-associated protein isoform X2 [K13738]
- ARHGEF26 (101931931): rho guanine nucleotide exchange factor 26 isoform X1 [K13744]
- SEPTIN9 (101935275): septin-9 isoform X1 [K16938]
- SEPTIN12 (101946539): septin-12 isoform X1 [K16938]
- SEPTIN3 (101948063): neuronal-specific septin-3 isoform X1 [K16938]
- SEPTIN11 (101942407): septin-11 isoform X1 [K16939]
- SEPTIN6 (101945393): septin-6 isoform X1 [K16939]
- SEPTIN8 (101951622): septin-8 isoform X1 [K16939]
- 101939207: septin-2 [K16942]
- SEPTIN2 (101954095): septin-2 isoform X1 [K16942]
- 101949686: actin-related protein 2-B [K17260]
- ACTR2 (101954149): actin-related protein 2 isoform X1 [K17260]
- SHC2 (101944228): SHC-transforming protein 2 [K17447]
- SHC3 (101943152): SHC-transforming protein 3 [K17448]
- SHC4 (101946426): SHC-transforming protein 4 [K17449]
- ACTR3B (101932344): actin-related protein 3B isoform X1 [K18584]
- ACTR3 (101934750): actin-related protein 3 [K18584]
- ELMO2 (101933256): engulfment and cell motility protein 2 [K18985]
- ELMO3 (101934746): engulfment and cell motility protein 3 [K19241]
- DNM2 (101935482): dynamin-2 isoform X8 [K23484; EC 3.6.5.5]
- WASL (101940860): neural Wiskott-Aldrich syndrome protein isoform X1 [K23612]
